D-ribose degradation in Mycobacterium paraffinicum

Class: Carbohydrate metabolism. Proteins placed by automatic annotation (unreviewed entries).

Sub-pathway: D-ribose 5-phosphate from beta-D-ribopyranose
Step 2 of 2: ribokinase (EC 2.7.1.15). Genes: rbsK (BRW65_27090, A0A1Q4HFF7)
  D-ribose + ATP = D-ribose 5-phosphate + ADP + H(+) [RHEA:13697]
